Organism: Arabidopsis thaliana
Source: MapMan bin assignment (MapMan store resource 532)

Genes assigned to this bin (1):
- At1g78690p (Phospholipid/glycerol acyltransferase family protein)

MapMan bin: Lipid metabolism > glycerolipid metabolism > phosphatidate biosynthesis > lyso-glycerophospholipid acyltransferase
Identifier: 5.2.1.5
Parent bin: Lipid metabolism > glycerolipid metabolism > phosphatidate biosynthesis
